Glycolysis in Avrilella dinanensis

Class: Carbohydrate degradation. Proteins placed by automatic annotation (unreviewed entries).

Sub-pathway: D-glyceraldehyde 3-phosphate and glycerone phosphate from D-glucose
Step 2 of 4: glucose-6-phosphate isomerase (EC 5.3.1.9). Genes: pgi (CDL10_04550, A0A2M9R537)
  alpha-D-glucose 6-phosphate = beta-D-fructose 6-phosphate [RHEA:11816]
Step 3 of 4: 6-phosphofructokinase (EC 2.7.1.11). Genes: pfkA (CDL10_09800, A0A2M9R7G7)
  beta-D-fructose 6-phosphate + ATP = beta-D-fructose 1,6-bisphosphate + ADP + H(+) [RHEA:16109]
Step 4 of 4: fructose-bisphosphate aldolase (EC 4.1.2.13). Genes: CDL10_08745 (A0A2M9R6W5)
  beta-D-fructose 1,6-bisphosphate = D-glyceraldehyde 3-phosphate + dihydroxyacetone phosphate [RHEA:14729]

Sub-pathway: D-glyceraldehyde 3-phosphate from glycerone phosphate
Step 1 of 1: triose-phosphate isomerase (EC 5.3.1.1). Genes: tpiA (CDL10_04315, A0A2M9R4R2)
  D-glyceraldehyde 3-phosphate = dihydroxyacetone phosphate [RHEA:18585]

Sub-pathway: pyruvate from D-glyceraldehyde 3-phosphate
Step 2 of 5: phosphoglycerate kinase (EC 2.7.2.3). Genes: pgk (CDL10_09215, A0A2M9R760)
  (2R)-3-phosphoglycerate + ATP = (2R)-3-phospho-glyceroyl phosphate + ADP [RHEA:14801]
Step 4 of 5: phosphopyruvate hydratase (EC 4.2.1.11). Genes: eno (CDL10_09415, A0A2M9R797)
  (2R)-2-phosphoglycerate = phosphoenolpyruvate + H2O [RHEA:10164]
Step 5 of 5: pyruvate kinase (EC 2.7.1.40). Genes: pyk (CDL10_02730, A0A2M9R3V9)
  pyruvate + ATP = phosphoenolpyruvate + ADP + H(+) [RHEA:18157]
